RNA processing > organelle machinery > RNA modification > C-to-U RNA editing > PPR-type RNA editing factor activities > RNA editing factor (AHG11)
Malus domestica, MapMan bin assignment (PLAZA 5.0)

Identifier: 16.11.3.3.4.19
Parent bin: RNA processing > organelle machinery > RNA modification > C-to-U RNA editing > PPR-type RNA editing factor activities

Genes assigned to this bin (1):
- MD07G1104700
